D-ribose degradation in Amnibacterium flavum

Class: Carbohydrate metabolism. Proteins placed by automatic annotation (unreviewed entries).

Sub-pathway: D-ribose 5-phosphate from beta-D-ribopyranose
Step 2 of 2: ribokinase (EC 2.7.1.15). Genes: rbsK (DDQ50_04855, A0A2V1HTA8)
  D-ribose + ATP = D-ribose 5-phosphate + ADP + H(+) [RHEA:13697]
